Organism: Actinomadura kijaniata. Proteins placed by automatic annotation (unreviewed entries).

Member: 5-amino-6-(D-ribitylamino)uracil--L-tyrosine 4-hydroxyphenyl transferase (EC 2.5.1.147); 7,8-didemethyl-8-hydroxy-5-deazariboflavin synthase (EC 4.3.1.32). Genes: HNR61_006340 (A0A7W3LUR8)
  5-amino-6-(D-ribitylamino)uracil + L-tyrosine + S-adenosyl-L-methionine = 5-amino-5-(4-hydroxybenzyl)-6-(D-ribitylimino)-5,6-dihydrouracil + 2-iminoacetate + 5'-deoxyadenosine + L-methionine + H(+) [RHEA:55200]
  5-amino-5-(4-hydroxybenzyl)-6-(D-ribitylimino)-5,6-dihydrouracil + S-adenosyl-L-methionine = 7,8-didemethyl-8-hydroxy-5-deazariboflavin + 5'-deoxyadenosine + L-methionine + NH4(+) + H(+) [RHEA:55204]

Pathway: coenzyme F0 biosynthesis (cofactor biosynthesis) in Actinomadura kijaniata.
